CCL2
Organism: Equus caballus
Protein name: C-C motif chemokine 2

Receptors in cell-cell communication lists:
1. ACKR1: listed by ConnectomeDB2025; inferred from the human pair; PMID 13679391, 15358176, 17416748
2. ACKR2: listed by ConnectomeDB2025; inferred from the human pair; PMID 9405404
3. ACKR4: listed by ConnectomeDB2025; inferred from the human pair; PMID 10734104
4. CCR1: listed by ConnectomeDB2025; inferred from the human pair; PMID 7679328
5. CCR10: listed by ConnectomeDB2025; inferred from the human pair; PMID 9364936
6. CCR2: listed by ConnectomeDB2025; inferred from the human pair; PMID 10529171, 10770925, 12554737, 15207250, 9287323
7. CCR3: listed by ConnectomeDB2025; inferred from the human pair; PMID 15207250
8. CCR4: listed by ConnectomeDB2025; inferred from the human pair; PMID 16421945
9. CCR5: listed by ConnectomeDB2025; inferred from the human pair; PMID 10477718